A KEGG organism pathway
Organism: Lentibacillus sp. CBA3610 (Prokaryotes > Bacteria > Bacilli > Lentibacillus)
Projected from a reference pathway through KEGG orthologs, so not all of it need apply to this organism.
Only part of this genome's gene assignments is listed here.

## Reaction sequence 1
Step 1: Acetyl-[acyl-carrier protein] + Malonyl-[acyl-carrier protein] => Acetoacetyl-[acp]. Acetyl-[acyl-carrier protein] + Malonyl-[acyl-carrier protein] <=> Acetoacetyl-[acp] + CO2 + Acyl-carrier protein (R04355, EC 2.3.1.179). Catalysed by 3-oxoacyl-[acyl-carrier-protein] synthase II: fabF (Len3610_02285).
Step 2: Acetoacetyl-[acp] <=> (3R)-3-Hydroxybutanoyl-[acyl-carrier protein]. (3R)-3-Hydroxybutanoyl-[acyl-carrier protein] + NADP+ <=> Acetoacetyl-[acp] + NADPH + H+ (R04533, EC 1.1.1.100). Catalysed by 3-oxoacyl-[acyl-carrier protein] reductase: Len3610_03170.
Step 3: (3R)-3-Hydroxybutanoyl-[acyl-carrier protein] <=> But-2-enoyl-[acyl-carrier protein]. (3R)-3-Hydroxybutanoyl-[acyl-carrier protein] <=> But-2-enoyl-[acyl-carrier protein] + H2O (R04428, EC 4.2.1.59). Catalysed by 3-hydroxyacyl-[acyl-carrier-protein] dehydratase: fabZ (Len3610_13410).
Step 4: But-2-enoyl-[acyl-carrier protein] <=> Butyryl-[acp]. Butyryl-[acp] + NAD+ <=> But-2-enoyl-[acyl-carrier protein] + NADH + H+ (R04429, EC 1.3.1.9). Catalysed by enoyl-[acyl-carrier protein] reductase I: fabI (Len3610_10590). Alternatively: Butyryl-[acp] + NADP+ <=> But-2-enoyl-[acyl-carrier protein] + NADPH + H+ (R04430, EC 1.3.1.10). Catalysed by enoyl-[acyl-carrier protein] reductase I: fabI.
Step 5: Butyryl-[acp] + Malonyl-[acyl-carrier protein] => 3-Oxohexanoyl-[acp]. Butyryl-[acp] + Malonyl-[acyl-carrier protein] <=> 3-Oxohexanoyl-[acp] + CO2 + Acyl-carrier protein (R04952, EC 2.3.1.179). Catalysed by 3-oxoacyl-[acyl-carrier-protein] synthase II: fabF.
Step 6: 3-Oxohexanoyl-[acp] <=> (3R)-3-Hydroxyhexanoyl-[acyl-carrier protein]. (3R)-3-Hydroxyhexanoyl-[acyl-carrier protein] + NADP+ <=> 3-Oxohexanoyl-[acp] + NADPH + H+ (R04953, EC 1.1.1.100). Catalysed by 3-oxoacyl-[acyl-carrier protein] reductase: Len3610_03170.
Step 7: (3R)-3-Hydroxyhexanoyl-[acyl-carrier protein] <=> trans-Hex-2-enoyl-[acp]. (3R)-3-Hydroxyhexanoyl-[acyl-carrier protein] <=> trans-Hex-2-enoyl-[acp] + H2O (R04954, EC 4.2.1.59). Catalysed by 3-hydroxyacyl-[acyl-carrier-protein] dehydratase: fabZ.
Step 8: trans-Hex-2-enoyl-[acp] <=> Hexanoyl-[acp]. Hexanoyl-[acp] + NAD+ <=> trans-Hex-2-enoyl-[acp] + NADH + H+ (R04955, EC 1.3.1.9). Catalysed by enoyl-[acyl-carrier protein] reductase I: fabI. Alternatively: Hexanoyl-[acp] + NADP+ <=> trans-Hex-2-enoyl-[acp] + NADPH + H+ (R04956, EC 1.3.1.10). Catalysed by enoyl-[acyl-carrier protein] reductase I: fabI.
Step 9: Hexanoyl-[acp] + Malonyl-[acyl-carrier protein] => 3-Oxooctanoyl-[acp]. Hexanoyl-[acp] + Malonyl-[acyl-carrier protein] <=> 3-Oxooctanoyl-[acp] + CO2 + Acyl-carrier protein (R04957, EC 2.3.1.179). Catalysed by 3-oxoacyl-[acyl-carrier-protein] synthase II: fabF.
Step 10: 3-Oxooctanoyl-[acp] <=> (3R)-3-Hydroxyoctanoyl-[acyl-carrier protein]. (3R)-3-Hydroxyoctanoyl-[acyl-carrier protein] + NADP+ <=> 3-Oxooctanoyl-[acp] + NADPH + H+ (R04536, EC 1.1.1.100). Catalysed by 3-oxoacyl-[acyl-carrier protein] reductase: Len3610_03170.
Step 11: (3R)-3-Hydroxyoctanoyl-[acyl-carrier protein] <=> trans-Oct-2-enoyl-[acp]. (3R)-3-Hydroxyoctanoyl-[acyl-carrier protein] <=> trans-Oct-2-enoyl-[acp] + H2O (R04537, EC 4.2.1.59). Catalysed by 3-hydroxyacyl-[acyl-carrier-protein] dehydratase: fabZ.
Step 12: trans-Oct-2-enoyl-[acp] <=> Octanoyl-[acp]. Octanoyl-[acp] + NAD+ <=> trans-Oct-2-enoyl-[acp] + NADH + H+ (R04958, EC 1.3.1.9). Catalysed by enoyl-[acyl-carrier protein] reductase I: fabI. Alternatively: Octanoyl-[acp] + NADP+ <=> trans-Oct-2-enoyl-[acp] + NADPH + H+ (R04959, EC 1.3.1.10). Catalysed by enoyl-[acyl-carrier protein] reductase I: fabI.
Step 13: Octanoyl-[acp] + Malonyl-[acyl-carrier protein] => 3-Oxodecanoyl-[acp]. Octanoyl-[acp] + Malonyl-[acyl-carrier protein] <=> 3-Oxodecanoyl-[acp] + CO2 + Acyl-carrier protein (R04960, EC 2.3.1.179). Catalysed by 3-oxoacyl-[acyl-carrier-protein] synthase II: fabF.
Step 14: 3-Oxodecanoyl-[acp] <=> (3R)-3-Hydroxydecanoyl-[acyl-carrier protein]. (3R)-3-Hydroxydecanoyl-[acyl-carrier protein] + NADP+ <=> 3-Oxodecanoyl-[acp] + NADPH (R04534, EC 1.1.1.100). Catalysed by 3-oxoacyl-[acyl-carrier protein] reductase: Len3610_03170.
Step 15: (3R)-3-Hydroxydecanoyl-[acyl-carrier protein] <=> trans-Dec-2-enoyl-[acp]. (3R)-3-Hydroxydecanoyl-[acyl-carrier protein] <=> trans-Dec-2-enoyl-[acp] + H2O (R04535, EC 4.2.1.59). Catalysed by 3-hydroxyacyl-[acyl-carrier-protein] dehydratase: fabZ.
Step 16: trans-Dec-2-enoyl-[acp] <=> Decanoyl-[acp]. Decanoyl-[acp] + NAD+ <=> trans-Dec-2-enoyl-[acp] + NADH + H+ (R04961, EC 1.3.1.9). Catalysed by enoyl-[acyl-carrier protein] reductase I: fabI. Alternatively: Decanoyl-[acp] + NADP+ <=> trans-Dec-2-enoyl-[acp] + NADPH + H+ (R04962, EC 1.3.1.10). Catalysed by enoyl-[acyl-carrier protein] reductase I: fabI.
Step 17: Decanoyl-[acp] + Malonyl-[acyl-carrier protein] => 3-Oxododecanoyl-[acp]. Decanoyl-[acp] + Malonyl-[acyl-carrier protein] <=> 3-Oxododecanoyl-[acp] + CO2 + Acyl-carrier protein (R04963, EC 2.3.1.179). Catalysed by 3-oxoacyl-[acyl-carrier-protein] synthase II: fabF.
Step 18: 3-Oxododecanoyl-[acp] <=> (3R)-3-Hydroxydodecanoyl-[acyl-carrier protein]. (3R)-3-Hydroxydodecanoyl-[acyl-carrier protein] + NADP+ <=> 3-Oxododecanoyl-[acp] + NADPH + H+ (R04964, EC 1.1.1.100). Catalysed by 3-oxoacyl-[acyl-carrier protein] reductase: Len3610_03170.
Step 19: (3R)-3-Hydroxydodecanoyl-[acyl-carrier protein] <=> trans-Dodec-2-enoyl-[acp]. (3R)-3-Hydroxydodecanoyl-[acyl-carrier protein] <=> trans-Dodec-2-enoyl-[acp] + H2O (R04965, EC 4.2.1.59). Catalysed by 3-hydroxyacyl-[acyl-carrier-protein] dehydratase: fabZ.
Step 20: trans-Dodec-2-enoyl-[acp] <=> Dodecanoyl-[acyl-carrier protein]. Dodecanoyl-[acyl-carrier protein] + NAD+ <=> trans-Dodec-2-enoyl-[acp] + NADH + H+ (R04724, EC 1.3.1.9). Catalysed by enoyl-[acyl-carrier protein] reductase I: fabI. Alternatively: Dodecanoyl-[acyl-carrier protein] + NADP+ <=> trans-Dodec-2-enoyl-[acp] + NADPH + H+ (R04725, EC 1.3.1.10). Catalysed by enoyl-[acyl-carrier protein] reductase I: fabI.
Step 21: Dodecanoyl-[acyl-carrier protein] + Malonyl-[acyl-carrier protein] => 3-Oxotetradecanoyl-[acp]. Dodecanoyl-[acyl-carrier protein] + Malonyl-[acyl-carrier protein] <=> 3-Oxotetradecanoyl-[acp] + CO2 + Acyl-carrier protein (R04726, EC 2.3.1.179). Catalysed by 3-oxoacyl-[acyl-carrier-protein] synthase II: fabF.
Step 22: 3-Oxotetradecanoyl-[acp] <=> (3R)-3-Hydroxytetradecanoyl-[acyl-carrier protein]. (3R)-3-Hydroxytetradecanoyl-[acyl-carrier protein] + NADP+ <=> 3-Oxotetradecanoyl-[acp] + NADPH + H+ (R04566, EC 1.1.1.100). Catalysed by 3-oxoacyl-[acyl-carrier protein] reductase: Len3610_03170.
Step 23: (3R)-3-Hydroxytetradecanoyl-[acyl-carrier protein] <=> trans-Tetradec-2-enoyl-[acp]. (3R)-3-Hydroxytetradecanoyl-[acyl-carrier protein] <=> trans-Tetradec-2-enoyl-[acp] + H2O (R04568, EC 4.2.1.59). Catalysed by 3-hydroxyacyl-[acyl-carrier-protein] dehydratase: fabZ.
Step 24: trans-Tetradec-2-enoyl-[acp] <=> Tetradecanoyl-[acp]. Tetradecanoyl-[acp] + NAD+ <=> trans-Tetradec-2-enoyl-[acp] + NADH + H+ (R04966, EC 1.3.1.9). Catalysed by enoyl-[acyl-carrier protein] reductase I: fabI. Alternatively: Tetradecanoyl-[acp] + NADP+ <=> trans-Tetradec-2-enoyl-[acp] + NADPH + H+ (R04967, EC 1.3.1.10). Catalysed by enoyl-[acyl-carrier protein] reductase I: fabI.
Step 25: Tetradecanoyl-[acp] + Malonyl-[acyl-carrier protein] => 3-Oxohexadecanoyl-[acp]. Tetradecanoyl-[acp] + Malonyl-[acyl-carrier protein] <=> 3-Oxohexadecanoyl-[acp] + CO2 + Acyl-carrier protein (R04968, EC 2.3.1.179). Catalysed by 3-oxoacyl-[acyl-carrier-protein] synthase II: fabF.
Step 26: 3-Oxohexadecanoyl-[acp] <=> (3R)-3-Hydroxypalmitoyl-[acyl-carrier protein]. (3R)-3-Hydroxypalmitoyl-[acyl-carrier protein] + NADP+ <=> 3-Oxohexadecanoyl-[acp] + NADPH + H+ (R04543, EC 1.1.1.100). Catalysed by 3-oxoacyl-[acyl-carrier protein] reductase: Len3610_03170.
Step 27: (3R)-3-Hydroxypalmitoyl-[acyl-carrier protein] <=> trans-Hexadec-2-enoyl-[acp]. (3R)-3-Hydroxypalmitoyl-[acyl-carrier protein] <=> trans-Hexadec-2-enoyl-[acp] + H2O (R04544, EC 4.2.1.59). Catalysed by 3-hydroxyacyl-[acyl-carrier-protein] dehydratase: fabZ.
Step 28: trans-Hexadec-2-enoyl-[acp] <=> Hexadecanoyl-[acp]. Hexadecanoyl-[acp] + NAD+ <=> trans-Hexadec-2-enoyl-[acp] + NADH + H+ (R04969, EC 1.3.1.9). Catalysed by enoyl-[acyl-carrier protein] reductase I: fabI. Alternatively: Hexadecanoyl-[acp] + NADP+ <=> trans-Hexadec-2-enoyl-[acp] + NADPH + H+ (R04970, EC 1.3.1.10). Catalysed by enoyl-[acyl-carrier protein] reductase I: fabI.

## Further reactions
- Acetyl-CoA <=> Malonyl-CoA. ATP + Acetyl-CoA + HCO3- <=> ADP + Orthophosphate + Malonyl-CoA (R00742, EC 6.4.1.2). Catalysed by acetyl-CoA carboxylase, biotin carboxylase subunit: Len3610_05490; acetyl-CoA carboxylase carboxyl transferase subunit alpha: accA (Len3610_08700); acetyl-CoA carboxylase carboxyl transferase subunit beta: Len3610_08705.
- Malonyl-CoA => Malonyl-[acyl-carrier protein]. Malonyl-CoA + Acyl-carrier protein <=> CoA + Malonyl-[acyl-carrier protein] (R01626, EC 2.3.1.39). Catalysed by [acyl-carrier-protein] S-malonyltransferase: fabD (Len3610_04715).
- Acyl-[acyl-carrier protein] + Malonyl-[acyl-carrier protein] => 3-Oxoacyl-[acyl-carrier protein]. Acyl-[acyl-carrier protein] + Malonyl-[acyl-carrier protein] <=> 3-Oxoacyl-[acyl-carrier protein] + CO2 + Acyl-carrier protein (R02768, EC 2.3.1.179). Catalysed by 3-oxoacyl-[acyl-carrier-protein] synthase II: fabF.
- 3-Oxoacyl-[acyl-carrier protein] <=> (3R)-3-Hydroxyacyl-[acyl-carrier protein]. (3R)-3-Hydroxyacyl-[acyl-carrier protein] + NADP+ <=> 3-Oxoacyl-[acyl-carrier protein] + NADPH + H+ (R02767, EC 1.1.1.100). Catalysed by 3-oxoacyl-[acyl-carrier protein] reductase: Len3610_03170.
- (3R)-3-Hydroxyacyl-[acyl-carrier protein] <=> trans-2,3-Dehydroacyl-[acyl-carrier protein]. (3R)-3-Hydroxyacyl-[acyl-carrier protein] <=> trans-2,3-Dehydroacyl-[acyl-carrier protein] + H2O (R10208, EC 4.2.1.59). Catalysed by 3-hydroxyacyl-[acyl-carrier-protein] dehydratase: fabZ.
- trans-2,3-Dehydroacyl-[acyl-carrier protein] <=> Acyl-[acyl-carrier protein]. Acyl-[acyl-carrier protein] + NAD+ <=> trans-2,3-Dehydroacyl-[acyl-carrier protein] + NADH + H+ (R01403, EC 1.3.1.9). Catalysed by enoyl-[acyl-carrier protein] reductase I: fabI.
- trans-2,3-Dehydroacyl-[acyl-carrier protein] <=> Acyl-[acyl-carrier protein]. Acyl-[acyl-carrier protein] + NADP+ <=> trans-2,3-Dehydroacyl-[acyl-carrier protein] + NADPH + H+ (R01404, EC 1.3.1.10). Catalysed by enoyl-[acyl-carrier protein] reductase I: fabI.
- Hexadecanoyl-[acp] + Malonyl-[acyl-carrier protein] => 3-Oxostearoyl-[acp]. Hexadecanoyl-[acp] + Malonyl-[acyl-carrier protein] <=> 3-Oxostearoyl-[acp] + Acyl-carrier protein + CO2 (R07762, EC 2.3.1.179). Catalysed by 3-oxoacyl-[acyl-carrier-protein] synthase II: fabF.
- 3-Oxostearoyl-[acp] <=> (3R)-3-Hydroxyoctadecanoyl-[acyl-carrier protein]. 3-Oxostearoyl-[acp] + NADPH + H+ <=> (3R)-3-Hydroxyoctadecanoyl-[acyl-carrier protein] + NADP+ (R07763, EC 1.1.1.100). Catalysed by 3-oxoacyl-[acyl-carrier protein] reductase: Len3610_03170.
- (3R)-3-Hydroxyoctadecanoyl-[acyl-carrier protein] <=> (2E)-Octadecenoyl-[acp]. (3R)-3-Hydroxyoctadecanoyl-[acyl-carrier protein] <=> (2E)-Octadecenoyl-[acp] + H2O (R07764, EC 2.3.1.-, 4.2.1.-). Catalysed by 3-hydroxyacyl-[acyl-carrier-protein] dehydratase: fabZ.
- (2E)-Octadecenoyl-[acp] <=> Octadecanoyl-[acyl-carrier protein]. (2E)-Octadecenoyl-[acp] + NADH + H+ <=> Octadecanoyl-[acyl-carrier protein] + NAD+ (R07765, EC 1.3.1.9). Catalysed by enoyl-[acyl-carrier protein] reductase I: fabI.

The pathway described above: Fatty acid biosynthesis - Lentibacillus sp. CBA3610
KEGG pathway lex00061
Class: Metabolism > Lipid metabolism

## Modules complete in this genome
- Fatty acid biosynthesis, elongation (M00083)
